Organism: Oryza alta
Source: MapMan bin assignment (PLAZA 5.0)

Component LSm1 (2):
GWHGAZTO029773 GWHGAZTO079460

Component LSm2 (1):
GWHGAZTO046756

Component LSm3 (2):
GWHGAZTO006140, GWHGAZTO058451

Component LSm4 (1):
GWHGAZTO040272

Component LSm5 (2):
GWHGAZTO034616 GWHGAZTO083518

Component LSm6 (3):
GWHGAZTO078928 GWHGAZTO029235 GWHGAZTO018623

Component LSm7 (2):
GWHGAZTO046924 GWHGAZTO093753

Component LSm8 (2):
GWHGAZTO036505, GWHGAZTO085400

MapMan bin: RNA processing > pre-mRNA splicing > U6-associated LSm accessory ribonucleoprotein complex
Identifier: 16.2.3
Parent bin: RNA processing > pre-mRNA splicing
Child terms with annotated genes: RNA processing > pre-mRNA splicing > U6-associated LSm accessory ribonucleoprotein complex > component LSm1 (2); RNA processing > pre-mRNA splicing > U6-associated LSm accessory ribonucleoprotein complex > component LSm2 (1); RNA processing > pre-mRNA splicing > U6-associated LSm accessory ribonucleoprotein complex > component LSm3 (2); RNA processing > pre-mRNA splicing > U6-associated LSm accessory ribonucleoprotein complex > component LSm4 (1); RNA processing > pre-mRNA splicing > U6-associated LSm accessory ribonucleoprotein complex > component LSm5 (2); RNA processing > pre-mRNA splicing > U6-associated LSm accessory ribonucleoprotein complex > component LSm6 (3); RNA processing > pre-mRNA splicing > U6-associated LSm accessory ribonucleoprotein complex > component LSm7 (2); RNA processing > pre-mRNA splicing > U6-associated LSm accessory ribonucleoprotein complex > component LSm8 (2)
